Organism: Aspergillus eucalypticola CBS 122712. Proteins placed by automatic annotation (unreviewed entries).

Sub-pathway: GMP from XMP (L-Gln route)
Step 1 of 1: GMP synthase (glutamine-hydrolyzing) (EC 6.3.5.2). Genes: BO83DRAFT_383020 (A0A317UNI3)
  XMP + L-glutamine + ATP + H2O = GMP + L-glutamate + AMP + diphosphate + 2 H(+) [RHEA:11680]

Pathway: GMP biosynthesis (purine metabolism) in Aspergillus eucalypticola CBS 122712.
